Serotonin biosynthesis in Strix occidentalis caurina

Class: Aromatic compound metabolism. Proteins placed by automatic annotation (unreviewed entries).

Sub-pathway: serotonin from L-tryptophan
Step 1 of 2: tryptophan 5-monooxygenase (EC 1.14.16.4). Genes: ENSSOCG00000003730.1 (A0A8D0ES49), ENSSOCG00000004409.1 (A0A8D0EV20)
  (6R)-L-erythro-5,6,7,8-tetrahydrobiopterin + L-tryptophan + O2 = 5-hydroxy-L-tryptophan + (4aS,6R)-4a-hydroxy-L-erythro-5,6,7,8-tetrahydrobiopterin [RHEA:16709]
